Caprolactam degradation - Shewanella mangrovisoli
KEGG pathway smay00930
Organism: Shewanella mangrovisoli (Prokaryotes > Bacteria > other Gammaproteobacteria > Shewanella)
Projected from a reference pathway through KEGG orthologs, so not all of it need apply to this organism.
Class: Metabolism > Xenobiotics biodegradation and metabolism

Reactions:
  5-Carboxy-2-pentenoyl-CoA => (3S)-3-Hydroxyadipyl-CoA. 5-Carboxy-2-pentenoyl-CoA + H2O <=> (3S)-3-Hydroxyadipyl-CoA (R06942, EC 4.2.1.17). Catalysed by 3-hydroxyacyl-CoA dehydrogenase / enoyl-CoA hydratase / 3-hydroxybutyryl-CoA epimerase: fadJ (K0H60_07625); 3-hydroxyacyl-CoA dehydrogenase / enoyl-CoA hydratase / 3-hydroxybutyryl-CoA epimerase / enoyl-CoA isomerase: fadB (K0H60_00320).
  (3S)-3-Hydroxyadipyl-CoA => 3-Oxoadipyl-CoA. (3S)-3-Hydroxyadipyl-CoA + NAD+ <=> 3-Oxoadipyl-CoA + NADH + H+ (R06941, EC 1.1.1.35). Catalysed by 3-hydroxyacyl-CoA dehydrogenase / enoyl-CoA hydratase / 3-hydroxybutyryl-CoA epimerase: fadJ; 3-hydroxyacyl-CoA dehydrogenase / enoyl-CoA hydratase / 3-hydroxybutyryl-CoA epimerase / enoyl-CoA isomerase: fadB.
